# Ethylbenzene degradation - Paraburkholderia sprentiae
KEGG pathway pspw00642
Organism: Paraburkholderia sprentiae (Prokaryotes > Bacteria > Betaproteobacteria > Paraburkholderia)
Projected from a reference pathway through KEGG orthologs, so not all of it need apply to this organism.
Class: Metabolism > Xenobiotics biodegradation and metabolism

Reactions
Ethylbenzene => Styrene. Ethylbenzene <=> Styrene + 2 H+ (R05424, EC 1.14.12.12). Catalysed by naphthalene 1,2-dioxygenase ferredoxin component: BJG93_04745.
Ethylbenzene => (S)-1-Phenylethanol. Ethylbenzene + Oxygen + NADH + H+ <=> (S)-1-Phenylethanol + NAD+ + H2O (R05425, EC 1.14.12.12). Catalysed by naphthalene 1,2-dioxygenase ferredoxin component: BJG93_04745.
Acetophenone => 2-Hydroxyacetophenone. 2 Acetophenone + Oxygen <=> 2 2-Hydroxyacetophenone (R05427, EC 1.14.12.12). Catalysed by naphthalene 1,2-dioxygenase ferredoxin component: BJG93_04745.
Benzoylacetyl-CoA => Acetyl-CoA + Benzoyl-CoA. Benzoylacetyl-CoA + CoA <=> Benzoyl-CoA + Acetyl-CoA (R05506, EC 2.3.1.16). Catalysed by acetyl-CoA acyltransferase: BJG93_10740.
(S)-1-Phenylethanol => Acetophenone. (S)-1-Phenylethanol + Oxygen + NADH + H+ <=> Acetophenone + NAD+ + 2 H2O (R05426, EC 1.14.12.12). Catalysed by naphthalene 1,2-dioxygenase ferredoxin component: BJG93_04745.
